Organism: Lupinus angustifolius

Inferred computationally, by protein orthology, from the curated rice pathway; names of forms and residue numbers follow that pathway's proteins.

Steps, following the curated links (steps without a link are placed after those that make their inputs):

Step 1. genistein+dimethylallyl-PP->lupiwighteone+diphosphate
Equation: genistein + DMAPP -> lupiwighteone + PPi
Compartment: cytosol
Where:
  DMAPP = prenyl diphosphate
Leads to: step 2, step 3

Step 2. genistein+dimethylallyl-PP->isowighteone+diphosphate
Equation: genistein + DMAPP -> isowighteone + PPi
Compartment: cytosol
Leads to: step 3

Step 3. genistein+dimethylallyl-PP->wighteone+diphosphate
Equation: genistein + DMAPP -> wighteone + PPi
Compartment: cytosol

Step 4. 2'-hydroxygenistein+dimethylallyl-PP->luteone+diphosphate
Equation: 2'-hydroxygenistein + DMAPP -> luteone + PPi
Compartment: cytosol

Step 5. 2'-hydroxygenistein+dimethylallyl-PP->phaseoluteone+diphosphate
Equation: 2'-hydroxygenistein + DMAPP -> phaseoluteone + PPi
Compartment: cytosol

Name of the pathway: Wighteone and luteone biosynthesis
Plant Reactome R-LAN-1119472; GO: flavonoid phytoalexin biosynthetic process (GO:0009716)

Parent pathway: Secondary metabolism